Organism: Brassica rapa
Source: MapMan bin assignment (PLAZA 5.0)

NADPH:cytochrome reductase (6):
BraA01t00738Z, BraA01t01522Z, BraA01t01523Z, BraA03t14593Z, BraA03t15018Z, BraA08t33896Z

MapMan bin: Cell wall organisation > lignin > monolignol biosynthesis > Cyt-P450 hydroxylase electron supply
Identifier: 21.6.1.10
Parent bin: Cell wall organisation > lignin > monolignol biosynthesis
Child terms with annotated genes: Cell wall organisation > lignin > monolignol biosynthesis > Cyt-P450 hydroxylase electron supply > NADPH:cytochrome P450 reductase (CPR) (6)
